Organism: Humulus lupulus
Source: HopCyc enzyme list, placed on PMN pathways by enzyme name (computationally predicted pathway/genome database)

Reaction steps:
1. L-aspartate + dioxygen => H+ + 2-iminosuccinate + hydrogen peroxide (EC 1.4.3.16)
   enzyme: L-aspartate oxidase, encoded by 000004F.G135
2. 2-iminosuccinate + glycerone phosphate => quinolinate + 2 H2O + phosphate (EC 2.5.1.72)
   enzyme: quinolinate synthase, encoded by 001313F.G33
3. 5-phospho-α-D-ribose 1-diphosphate + quinolinate + 2 H+ => β-nicotinate D-ribonucleotide + diphosphate + CO2 (EC 2.4.2.19)
   enzyme: quinolinate phosphoribosyltransferase (decarboxylating), encoded by 000680F.G29, 002024F.G23
4. β-nicotinate D-ribonucleotide + ATP + H+ => nicotinate adenine dinucleotide + diphosphate (EC 2.7.7.18)
   enzyme: nicotinate-mononucleotide adenylyltransferase, encoded by 000326F.G96, 006029F.G3
5. ammonium + ATP + nicotinate adenine dinucleotide => H+ + AMP + diphosphate + NAD+ (EC 6.3.1.5)
   no enzyme is linked to this step in the database
6. ATP + nicotinate adenine dinucleotide + L-glutamine + H2O => H+ + L-glutamate + AMP + diphosphate + NAD+ (EC 6.3.5.1)
   enzyme: NAD+ synthetase, glutamine dependent, encoded by 002950F.G21, 002950F.G22, 001767F.G32, 005641F.G11
   follows step 4

Genes (10): 000004F.G135, 001313F.G33, 000680F.G29, 002024F.G23, 000326F.G96, 006029F.G3, 002950F.G21, 002950F.G22, 001767F.G32, 005641F.G11

This is the pathway NAD de novo biosynthesis I (from aspartate)

Identifier: PYRIDNUCSYN-PWY
Synonyms: nicotinamide adenine dinucleotide biosynthesis
Pathway class: NAD Biosynthesis
Evidence in the reference record: experimental

Summary (from the reference record of this pathway):
General background Nicotinamide adenine dinucleotide (NAD) and its phosphorylated derivative, nicotinamide adenine dinucleotide phosphate (NADP) are two of the most important coenzymes in redox reactions in the cell. Generally, NAD is involved in catabolic reactions, while NADP is involved in anabolic reactions. Because of the positive charge on the nitrogen atom in the nicotinamide ring, the oxidized forms of these compounds are often depicted as NAD+ and NADP+, respectively. Most oxidation reactions in cells are accomplished by the removal of hydrogen atoms. In reactions where NAD or NADP participate, two hydrogen atoms are typically removed from the substrate. During the reduction of NAD+ (or NADP+) the molecule acquires two electrons and one proton, while the second proton is released into the medium. Thus a typical reaction involving NAD is in the form: NAD+ + 2H -> NADH + H+ Additional roles for NAD in the cell have been suggested, including involvement in transcriptional regulation, longevity, and age-associated diseases. In yeast, it has been shown that NAD affects longevity and transcriptional silencing through the regulation of the Sir2p family of NAD-dependent deacetylases [PMID 12648681, 14724176]. NAD is synthesized via two major pathway families in both prokaryotic and eukaryotic systems; the de novo pathway, and the salvage pathway. About this pathway As a general rule, most prokaryotes utilize the aspartate de novo pathway, in which the nicotinate moiety of NAD is synthesized from aspartate [PMID 11153263], while in eukaryotes, the de novo pathway starts with tryptophan [PMID 12062417] (NAD de novo biosynthesis II (from tryptophan)). The first attempt to elucidate a procaryotic pathway to NAD was reported by Ortega and Brown in 1960 [PMID 13731310]. They implicated (incorrectly) glycerol and a dicarboxylic acid as precursors in the synthesis of the pyridine ring of NAD in E. coli. Subsequent work by Chandler et al. [PMID 4321550] established that L-aspartate is the dicarboxylic acid precursor. Suzuki et al., in 1973, established that the three carbon precursor is dihydroxyacetone phosphate (DHAP) and not glycerol [PMID 4351074]. In addition, Andreoli et al demonstrated that quinolinate was a key intermediate in this pathway [PMID 14013029]. Eventually it became clear that quinolinate is indeed a precursor, not only in this pathway, but in all known NAD biosynthetic pathways. In plants: In plants current evidence strongly supports the NAD biosynthetic route from L-aspartate. However, the finding of gene homologs encoding enzymes of the early steps in the kynurenine pathway (NAD de novo biosynthesis II (from tryptophan) in the genome sequence of rice (Oryza sativa) does not rule out this pathway in monocotyledones and remains to be further investigated [PMID 16698895] [PMID 14977569]. The genome of the dicotyledonous plant Arabidopsis thaliana contains homologs to all genes that encode enzymatic steps in the corresponding bacterial pathway (this pathway). Many of those homologous sequences are found in cDNA databases [PMID 14593172] which indicates their transcription and functional role as protein encoding genes. The first reaction is the conversion of L-aspartate to iminoaspartate catalyzed by the L-aspartate oxidase (AO). This enzyme has been partially purified from cotton [PMID 6338879]. The cDNA has also been isolated from Arabidopsis thaliana and its molecular function confirmed through functional complementation of L-aspartate oxidase deficient E. coli mutants (nadB-) [PMID 16698895]. It should be pointed out that the catalyzed reaction differs from the enzyme of the same name, assigned to EC 1.4.3.16, which deaminates L-aspartate forming oxaloacetate and NH3. Comparable to the L-aspartate oxidase of Arabidopsis thaliana the quinolinate synthase (QS) of this plant has been identified using a genomic approach. It could be demonstrated that the recombinant protein complemented quinolinate synthase deficient E. coli mutants (nadA-) as well as the embryo-lethal phenotype of the homozygous allele in Arabidopsis [PMID 16698895]. The third reaction in the early steps of NAD biosynthesis from L-aspartate is catalyzed by quinolinate phosphoribosyltransferase (QPRtase) which has been isolated and characterized from different plants [PMID 4422841] [PMID 11198422] [PMID 16698895]. The enzyme catalyzes the formation of nicotinate mononucleotide (NaMN) the first intermediate that is also a component of the NAD recycling cycle [PMID 16714307]. The activity of the last two enzymes of the pathway, nicotinic-acid mononucleotide adenylyltransferase (NaMN-AT) and NAD synthase (NAD-S) has been determined in tobacco. For Arabidopsis thaliana those enzymes have been shown to exist as homologs in the genome, each of them encoded by a single gene [PMID 16698895] [PMID 14977569] but their biochemical function remains to be confirmed.
